Organism: Castor canadensis. Proteins placed by automatic annotation (unreviewed entries).

Member: tRNA carboxymethyluridine synthase (EC 2.3.1.311). Genes: Elp3 (A0A250Y2T8)
  uridine(34) in tRNA + acetyl-CoA + S-adenosyl-L-methionine + H2O = 5-(carboxymethyl)uridine(34) in tRNA + 5'-deoxyadenosine + L-methionine + CoA + 2 H(+) [RHEA:61020]
Other members. Genes: Urm1 (A0A250Y8V4), Elp5 (A0A8B7TP19), Elp4 (A0A8B7UM18), LOC109689961 (A0A8B7UYT1), Ctu2 (A0A8B7VBS1), Elp2 (A0A8B7VFB4), Mocs3 (A0A8B7VFG1), Elp1 (A0A8B7VIM7), Elp6 (A0A8C0X907)

Pathway: 5-methoxycarbonylmethyl-2-thiouridine-tRNA biosynthesis (trna modification) in Castor canadensis.
